Cationic antimicrobial peptide (CAMP) resistance - Deinococcus peraridilitoris
KEGG pathway dpd01503
Organism: Deinococcus peraridilitoris (Prokaryotes > Bacteria > Deinococcota > Deinococcus)
Projected from a reference pathway through KEGG orthologs, so not all of it need apply to this organism.
Only part of this genome's gene assignments is listed here.
Class: Human Diseases > Drug resistance: antimicrobial

Cationic antimicrobial peptides (CAMPs) play an important role in host defense against microbial infection and are key components of the innate immune response. These are found among all classes of life ranging from prokaryotes to humans. In addition to the natural peptides, thousands of synthetic variants have been produced. CAMPs weaken the integrity of the bacterial inner and outer membranes and subsequently kill bacterial cells. On the other hand, bacteria have developed a number of mechanisms against CAMPs. These resistance mechanisms include decreased affinity to CAMPs by substitution of anionic cell surface constituents with cationic molecules; biosynthesis and crosslinking of cell envelope components; external trapping mechanisms that bind or neutralize the CAMPs by direct secretion of proteins, or the release of CAMPs binding molecules from the host cell surface; membrane efflux pumps; and production of peptidases.

## Genes
- Deipe_3005: N-acetylmuramoyl-L-alanine amidase [K01448; EC 3.5.1.28]
